L-proline biosynthesis in Tatumella morbirosei

Class: Amino-acid biosynthesis. Proteins placed by automatic annotation (unreviewed entries).

Sub-pathway: L-glutamate 5-semialdehyde from L-glutamate
Step 1 of 2: glutamate 5-kinase (EC 2.7.2.11). Genes: proB (HA49_18420, A0A095T2C5)
  L-glutamate + ATP = L-glutamyl 5-phosphate + ADP [RHEA:14877]
Step 2 of 2: glutamate-5-semialdehyde dehydrogenase (EC 1.2.1.41). Genes: proA (HA49_18415, A0A095T1Q7)
  L-glutamate 5-semialdehyde + phosphate + NADP(+) = L-glutamyl 5-phosphate + NADPH + H(+) [RHEA:19541]

Sub-pathway: L-proline from L-glutamate 5-semialdehyde
Step 1 of 1: pyrroline-5-carboxylate reductase (EC 1.5.1.2). Genes: proC (HA49_07770, A0A095TF43)
  L-proline + NADP(+) = (S)-1-pyrroline-5-carboxylate + NADPH + 2 H(+) [RHEA:14109]
  L-proline + NAD(+) = (S)-1-pyrroline-5-carboxylate + NADH + 2 H(+) [RHEA:14105]
